# Glycerolipid metabolism - Stenotrophomonas lactitubi
KEGG pathway slab00561
Organism: Stenotrophomonas lactitubi (Prokaryotes > Bacteria > other Gammaproteobacteria > Stenotrophomonas)
Genes are placed on KEGG's reference pathway by orthology. The organism may not use every step.
Only part of this genome's gene assignments is listed here.
Class: Metabolism > Lipid metabolism

[Reactions]
* sn-Glycerol 3-phosphate => 1-Acyl-sn-glycerol 3-phosphate. sn-Glycerol 3-phosphate + Acyl-CoA <=> 1-Acyl-sn-glycerol 3-phosphate + CoA (R00851, EC 2.3.1.15). Catalysed by glycerol-3-phosphate O-acyltransferase: plsB (AB9L18_20090).
* Glycerol => sn-Glycerol 3-phosphate. ATP + Glycerol <=> ADP + sn-Glycerol 3-phosphate (R00847, EC 2.7.1.30). Catalysed by glycerol kinase: glpK (AB9L18_02640).
* 1,2-Diacyl-sn-glycerol => Phosphatidate. ATP + 1,2-Diacyl-sn-glycerol <=> ADP + Phosphatidate (R02240, EC 2.7.1.107). Catalysed by diacylglycerol kinase (ATP): AB9L18_10085.
